Coenzyme metabolism > iron-sulfur cluster assembly machinery > mitochondrial ISC system > assembly phase > assembly factor (ISD11)
Brassica napus, MapMan bin assignment (PLAZA 5.0)

Identifier: 7.11.2.1.4
Parent bin: Coenzyme metabolism > iron-sulfur cluster assembly machinery > mitochondrial ISC system > assembly phase

Genes assigned to this bin (12):
A02p41520, A03p02360, A03p46850, C02p61460, C02p63420, C03p89860, C05p13760, C06p42660, C07p44900, C07p56170, C08p38130, C08p39260
